Novobiocin biosynthesis - Acidithiobacillus ferriphilus
KEGG pathway afp00401
Organism: Acidithiobacillus ferriphilus (Prokaryotes > Bacteria > other Pseudomonadota > Acidithiobacillus)
The steps and any description are KEGG's general ones. This genome's genes are matched to them by orthology.
Class: Metabolism > Biosynthesis of other secondary metabolites

[Reactions]
L-Tyrosine <=> 3-(4-Hydroxyphenyl)pyruvate. L-Tyrosine + 2-Oxoglutarate <=> 3-(4-Hydroxyphenyl)pyruvate + L-Glutamate (R00734, EC 2.6.1.1, 2.6.1.9). Catalysed by aspartate aminotransferase: K1Y48_00025; histidinol-phosphate aminotransferase: hisC (K1Y48_06835), hisC (K1Y48_12525).
Prephenate => 3-(4-Hydroxyphenyl)pyruvate. Prephenate + NAD+ <=> 3-(4-Hydroxyphenyl)pyruvate + CO2 + NADH + H+ (R01728, EC 1.3.1.12). Catalysed by prephenate dehydrogenase: K1Y48_12515.
